Acetyl-CoA biosynthesis in Oleispira antarctica RB-8

Class: Metabolic intermediate biosynthesis. Proteins placed by automatic annotation (unreviewed entries).

Sub-pathway: acetyl-CoA from acetate
Step 1 of 2: acetate kinase (EC 2.7.2.1). Genes: ackA (OLEAN_C11440, R4YLD4), ackA (OLEAN_C23350, R4YNB6)
  acetate + ATP = acetyl phosphate + ADP [RHEA:11352]
Step 2 of 2: phosphate acetyltransferase (EC 2.3.1.8). Genes: OLEAN_C23360 (R4YNJ2)
  acetyl-CoA + phosphate = acetyl phosphate + CoA [RHEA:19521]
